Organism: Bacillus tequilensis. Proteins placed by automatic annotation (unreviewed entries).

Sub-pathway: 2-hydroxy-3-oxobutyl phosphate from D-ribulose 5-phosphate
Step 1 of 1: 3,4-dihydroxy-2-butanone-4-phosphate synthase (EC 4.1.99.12); GTP cyclohydrolase II (EC 3.5.4.25). Genes: ribBA (G4P54_12175, A0A6H0WKM2)
  D-ribulose 5-phosphate = (2S)-2-hydroxy-3-oxobutyl phosphate + formate + H(+) [RHEA:18457]
  GTP + 4 H2O = 2,5-diamino-6-hydroxy-4-(5-phosphoribosylamino)-pyrimidine + formate + 2 phosphate + 3 H(+) [RHEA:23704]

Sub-pathway: 5-amino-6-(D-ribitylamino)uracil from GTP
Step 2 of 4: diaminohydroxyphosphoribosylaminopyrimidine deaminase (EC 3.5.4.26); 5-amino-6-(5-phosphoribosylamino)uracil reductase (EC 1.1.1.193). Genes: ribD (G4P54_12185, A0A6H0WIY6)
  2,5-diamino-6-hydroxy-4-(5-phosphoribosylamino)-pyrimidine + H2O + H(+) = 5-amino-6-(5-phospho-D-ribosylamino)uracil + NH4(+) [RHEA:21868]
  5-amino-6-(5-phospho-D-ribitylamino)uracil + NADP(+) = 5-amino-6-(5-phospho-D-ribosylamino)uracil + NADPH + H(+) [RHEA:17845]

Sub-pathway: riboflavin from 2-hydroxy-3-oxobutyl phosphate and 5-amino-6-(D-ribitylamino)uracil
Step 1 of 2: 6,7-dimethyl-8-ribityllumazine synthase (EC 2.5.1.78). Genes: ribH (G4P54_12170, A0A6H0WJX4)
  (2S)-2-hydroxy-3-oxobutyl phosphate + 5-amino-6-(D-ribitylamino)uracil = 6,7-dimethyl-8-(1-D-ribityl)lumazine + phosphate + 2 H2O + H(+) [RHEA:26152]

Pathway: riboflavin biosynthesis (cofactor biosynthesis) in Bacillus tequilensis.
